Protoporphyrin-IX biosynthesis in Xylella fastidiosa M23

Class: Porphyrin-containing compound metabolism. Proteins placed by automatic annotation (unreviewed entries).

Sub-pathway: coproporphyrinogen-III from 5-aminolevulinate
Step 1 of 4: porphobilinogen synthase (EC 4.2.1.24). Genes: XfasM23_1414 (B2I6B9)
  2 5-aminolevulinate = porphobilinogen + 2 H2O + H(+) [RHEA:24064]
Step 3 of 4: uroporphyrinogen-III synthase (EC 4.2.1.75). Genes: XfasM23_1133 (B2I564)
  hydroxymethylbilane = uroporphyrinogen III + H2O [RHEA:18965]

Sub-pathway: protoporphyrinogen-IX from coproporphyrinogen-III (O2 route)
Step 1 of 1: coproporphyrinogen oxidase (EC 1.3.3.3). Genes: hemF (XfasM23_0015, B2I646)
  coproporphyrinogen III + O2 + 2 H(+) = protoporphyrinogen IX + 2 CO2 + 2 H2O [RHEA:18257]

Sub-pathway: protoporphyrin-IX from protoporphyrinogen-IX
Step 1 of 1. Genes: XfasM23_0151 (B2I6R6)
  protoporphyrinogen IX + 3 A = protoporphyrin IX + 3 AH2 [RHEA:62000]
